A KEGG organism pathway
Organism: Gymnodinialimonas sp. 57CJ19 (Prokaryotes > Bacteria > Alphaproteobacteria > Gymnodinialimonas)
Derived from the reference map by orthology, which does not show that the pathway is active here.

Reactions:
  Ammonia => L-Glutamine. ATP + L-Glutamate + Ammonia <=> ADP + Orthophosphate + L-Glutamine (R00253, EC 6.3.1.2). Catalysed by glutamine synthetase: glnA (AADW23_16605), AADW23_16830, AADW23_18570, AADW23_18580.
  L-Glutamate <=> Ammonia. L-Glutamate + NAD+ + H2O <=> 2-Oxoglutarate + Ammonia + NADH + H+ (R00243, EC 1.4.1.3). Catalysed by glutamate dehydrogenase (NAD(P)+): AADW23_08400.
  L-Glutamate <=> Ammonia. L-Glutamate + NADP+ + H2O <=> 2-Oxoglutarate + Ammonia + NADPH + H+ (R00248, EC 1.4.1.13, 1.4.1.3). Catalysed by glutamate dehydrogenase (NAD(P)+): AADW23_08400; glutamate synthase (NADPH) large chain: gltB (AADW23_03835); glutamate synthase (NADPH) small chain: AADW23_03820.
  L-Glutamine => L-Glutamate. 2 L-Glutamate + NADP+ <=> L-Glutamine + 2-Oxoglutarate + NADPH + H+ (R00114, EC 1.4.1.13). Catalysed by glutamate synthase (NADPH) large chain: gltB; glutamate synthase (NADPH) small chain: AADW23_03820.
  CO2 => HCO3-. HCO3- + H+ <=> CO2 + H2O (R10092, EC 4.2.1.1). Catalysed by carbonic anhydrase: AADW23_03410; carbonic anhydrase: AADW23_13870.
  2-Nitropropane => Nitrite. Ethylnitronate + Oxygen + Reduced FMN <=> Acetaldehyde + Nitrite + FMN + H2O (R00025, EC 1.13.12.16). Catalysed by nitronate monooxygenase: AADW23_16155.

Name of this pathway: Nitrogen metabolism - Gymnodinialimonas sp. 57CJ19
KEGG pathway gyj00910
Class: Metabolism > Energy metabolism

The biological process of the nitrogen cycle is a complex interplay among different microorganisms catalyzing different reactions, where nitrogen is found in various oxidation states ranging from +5 in nitrate to -3 in ammonia. The core nitrogen cycle involves four reduction pathways and two oxidation pathways. Nitrogen fixation is the process of reducing atmospheric molecular nitrogen to ammonia, a biologically useful reduced form incorporated into amino acids and other vital compounds. The ability of fixing atmospheric nitrogen by the nitrogenase enzyme complex is present in restricted prokaryotes (diazotrophs). The other reduction pathways are assimilatory nitrate reduction and dissimilatory nitrate reduction both for conversion to ammonia, and denitrification. Denitrification is a respiration in which nitrate or nitrite is reduced as a terminal electron acceptor under low oxygen or anoxic conditions, producing gaseous nitrogen compounds (N2, NO and N2O) to the atmosphere. The two oxidation pathways are nitrification and anaerobic ammonium oxidation (anammox). Nitrification is the oxidation of ammonia (NH3) with oxygen into nitrite followed by the oxidation of nitrite into nitrate. The first step is performed by ammonia-oxidizing microorganisms (e.g., Nitrosomonas and Nitrosococcus) and the second step by nitrite-oxidizing microorganisms (e.g., Nitrobacter). Anammox is a biochemical process of oxidizing ammonium (NH4+) into dinitrogen gas (N2) using nitrite as an electron acceptor. It occurs in the anammoxosome, a membrane bound compartment inside the cytoplasm, of anammox bacteria (e.g., Planctomycetes).
